# Pavir.1KG020700 targets (part 1 of 12)

Organism: Panicum virgatum
Source: PlantRegMap

Genes with the motif in their promoter (18681):
Pavir.1KG000400, Pavir.1KG000800, Pavir.1KG001600, Pavir.1KG001700, Pavir.1KG002300, Pavir.1KG002600, Pavir.1KG002700, Pavir.1KG002800, Pavir.1KG003000, Pavir.1KG004100, Pavir.1KG004500, Pavir.1KG004800, Pavir.1KG005500, Pavir.1KG005600, Pavir.1KG005700, Pavir.1KG005800, Pavir.1KG005900, Pavir.1KG006200, Pavir.1KG006600, Pavir.1KG008000, Pavir.1KG009000, Pavir.1KG009200, Pavir.1KG009300, Pavir.1KG010300, Pavir.1KG011000,
Pavir.1KG011300, Pavir.1KG011500, Pavir.1KG011900, Pavir.1KG012000, Pavir.1KG012100, Pavir.1KG012700, Pavir.1KG013700, Pavir.1KG013800, Pavir.1KG014200, Pavir.1KG015500, Pavir.1KG016200, Pavir.1KG016600, Pavir.1KG016800, Pavir.1KG017600, Pavir.1KG017800, Pavir.1KG017900, Pavir.1KG018600, Pavir.1KG019100, Pavir.1KG019200, Pavir.1KG019300, Pavir.1KG019500, Pavir.1KG019600, Pavir.1KG019800, Pavir.1KG020100, Pavir.1KG020400,
Pavir.1KG020700, Pavir.1KG021200, Pavir.1KG021300, Pavir.1KG022000, Pavir.1KG022500, Pavir.1KG024000, Pavir.1KG024400, Pavir.1KG024900, Pavir.1KG025000, Pavir.1KG025300, Pavir.1KG025400, Pavir.1KG026100, Pavir.1KG027100, Pavir.1KG028700, Pavir.1KG028900, Pavir.1KG029200, Pavir.1KG029800, Pavir.1KG031000, Pavir.1KG031100, Pavir.1KG031400, Pavir.1KG031900, Pavir.1KG032100, Pavir.1KG032200, Pavir.1KG033400, Pavir.1KG033500,
Pavir.1KG034300, Pavir.1KG035700, Pavir.1KG036500, Pavir.1KG036600, Pavir.1KG037300, Pavir.1KG037400, Pavir.1KG037600, Pavir.1KG037800, Pavir.1KG037900, Pavir.1KG038000, Pavir.1KG038500, Pavir.1KG039100, Pavir.1KG039200, Pavir.1KG039300, Pavir.1KG040200, Pavir.1KG040300, Pavir.1KG040700, Pavir.1KG041500, Pavir.1KG042200, Pavir.1KG042300, Pavir.1KG043700, Pavir.1KG044500, Pavir.1KG045400, Pavir.1KG046300, Pavir.1KG046500,
Pavir.1KG046600, Pavir.1KG047100, Pavir.1KG047500, Pavir.1KG047800, Pavir.1KG047900, Pavir.1KG048200, Pavir.1KG048900, Pavir.1KG049400, Pavir.1KG050300, Pavir.1KG050400, Pavir.1KG051000, Pavir.1KG051500, Pavir.1KG051800, Pavir.1KG051900, Pavir.1KG052900, Pavir.1KG053100, Pavir.1KG053400, Pavir.1KG053500, Pavir.1KG054000, Pavir.1KG055600, Pavir.1KG056700, Pavir.1KG056900, Pavir.1KG057300, Pavir.1KG057700, Pavir.1KG057800,
Pavir.1KG058000, Pavir.1KG058400, Pavir.1KG060500, Pavir.1KG060700, Pavir.1KG060900, Pavir.1KG061800, Pavir.1KG062600, Pavir.1KG062700, Pavir.1KG063500, Pavir.1KG063700, Pavir.1KG064000, Pavir.1KG064100, Pavir.1KG064700, Pavir.1KG065000, Pavir.1KG066000, Pavir.1KG066300, Pavir.1KG067300, Pavir.1KG067500, Pavir.1KG067800, Pavir.1KG067900, Pavir.1KG068000, Pavir.1KG069900, Pavir.1KG070100, Pavir.1KG070500, Pavir.1KG071200,
Pavir.1KG071600, Pavir.1KG071900, Pavir.1KG072200, Pavir.1KG072900, Pavir.1KG073100, Pavir.1KG073700, Pavir.1KG074100, Pavir.1KG074400, Pavir.1KG075300, Pavir.1KG075900, Pavir.1KG076000, Pavir.1KG076500, Pavir.1KG076800, Pavir.1KG076900, Pavir.1KG077100, Pavir.1KG078300, Pavir.1KG078400, Pavir.1KG080200, Pavir.1KG081100, Pavir.1KG082500, Pavir.1KG082600, Pavir.1KG083400, Pavir.1KG083500, Pavir.1KG084000, Pavir.1KG085100,
Pavir.1KG085900, Pavir.1KG086500, Pavir.1KG087300, Pavir.1KG087700, Pavir.1KG088500, Pavir.1KG088600, Pavir.1KG088700, Pavir.1KG088800, Pavir.1KG088900, Pavir.1KG089100, Pavir.1KG089600, Pavir.1KG090200, Pavir.1KG090300, Pavir.1KG090700, Pavir.1KG090800, Pavir.1KG090900, Pavir.1KG091200, Pavir.1KG091400, Pavir.1KG091500, Pavir.1KG091700, Pavir.1KG091800, Pavir.1KG092000, Pavir.1KG092100, Pavir.1KG092300, Pavir.1KG092400,
Pavir.1KG092800, Pavir.1KG093100, Pavir.1KG093200, Pavir.1KG093400, Pavir.1KG093500, Pavir.1KG093600, Pavir.1KG095000, Pavir.1KG095700, Pavir.1KG096100, Pavir.1KG096400, Pavir.1KG096500, Pavir.1KG096700, Pavir.1KG097600, Pavir.1KG098200, Pavir.1KG098300, Pavir.1KG099900, Pavir.1KG100300, Pavir.1KG101400, Pavir.1KG101900, Pavir.1KG102300, Pavir.1KG102500, Pavir.1KG103600, Pavir.1KG103700, Pavir.1KG104200, Pavir.1KG104700,
Pavir.1KG104900, Pavir.1KG107300, Pavir.1KG107500, Pavir.1KG107700, Pavir.1KG108100, Pavir.1KG108400, Pavir.1KG108600, Pavir.1KG109300, Pavir.1KG109500, Pavir.1KG109600, Pavir.1KG110000, Pavir.1KG110900, Pavir.1KG111500, Pavir.1KG111700, Pavir.1KG113100, Pavir.1KG113200, Pavir.1KG113500, Pavir.1KG113700, Pavir.1KG114400, Pavir.1KG117200, Pavir.1KG117300, Pavir.1KG120100, Pavir.1KG120600, Pavir.1KG120800, Pavir.1KG120900,
Pavir.1KG121100, Pavir.1KG121500, Pavir.1KG121900, Pavir.1KG122100, Pavir.1KG122300, Pavir.1KG122400, Pavir.1KG122700, Pavir.1KG123000, Pavir.1KG123400, Pavir.1KG124300, Pavir.1KG124500, Pavir.1KG124600, Pavir.1KG126300, Pavir.1KG126800, Pavir.1KG127800, Pavir.1KG128400, Pavir.1KG129100, Pavir.1KG129800, Pavir.1KG130200, Pavir.1KG130600, Pavir.1KG131100, Pavir.1KG131700, Pavir.1KG131900, Pavir.1KG133000, Pavir.1KG133900,
Pavir.1KG134000, Pavir.1KG134100, Pavir.1KG134800, Pavir.1KG135500, Pavir.1KG135900, Pavir.1KG136400, Pavir.1KG136600, Pavir.1KG136700, Pavir.1KG136900, Pavir.1KG138200, Pavir.1KG138600, Pavir.1KG139500, Pavir.1KG139700, Pavir.1KG140000, Pavir.1KG140100, Pavir.1KG140300, Pavir.1KG141100, Pavir.1KG141700, Pavir.1KG141900, Pavir.1KG142000, Pavir.1KG142300, Pavir.1KG142700, Pavir.1KG142900, Pavir.1KG143700, Pavir.1KG144600,
Pavir.1KG144700, Pavir.1KG144800, Pavir.1KG145500, Pavir.1KG145700, Pavir.1KG147300, Pavir.1KG148600, Pavir.1KG148900, Pavir.1KG149700, Pavir.1KG149900, Pavir.1KG151100, Pavir.1KG151700, Pavir.1KG151900, Pavir.1KG152300, Pavir.1KG152400, Pavir.1KG153000, Pavir.1KG153500, Pavir.1KG153600, Pavir.1KG153800, Pavir.1KG154000, Pavir.1KG156200, Pavir.1KG156600, Pavir.1KG156800, Pavir.1KG157700, Pavir.1KG158500, Pavir.1KG158600,
Pavir.1KG159200, Pavir.1KG160100, Pavir.1KG160200, Pavir.1KG160300, Pavir.1KG160400, Pavir.1KG160700, Pavir.1KG160900, Pavir.1KG161500, Pavir.1KG161900, Pavir.1KG162800, Pavir.1KG163400, Pavir.1KG163700, Pavir.1KG163800, Pavir.1KG163900, Pavir.1KG164700, Pavir.1KG165200, Pavir.1KG165400, Pavir.1KG165800, Pavir.1KG167300, Pavir.1KG168800, Pavir.1KG169500, Pavir.1KG169600, Pavir.1KG170000, Pavir.1KG171000, Pavir.1KG171100,
Pavir.1KG171200, Pavir.1KG171800, Pavir.1KG172300, Pavir.1KG172600, Pavir.1KG173400, Pavir.1KG174900, Pavir.1KG175200, Pavir.1KG175400, Pavir.1KG175600, Pavir.1KG176400, Pavir.1KG177400, Pavir.1KG177600, Pavir.1KG178400, Pavir.1KG178600, Pavir.1KG179400, Pavir.1KG180300, Pavir.1KG180500, Pavir.1KG180900, Pavir.1KG181600, Pavir.1KG182000, Pavir.1KG182200, Pavir.1KG182300, Pavir.1KG182600, Pavir.1KG182700, Pavir.1KG183500,
Pavir.1KG183600, Pavir.1KG184100, Pavir.1KG184800, Pavir.1KG185800, Pavir.1KG187600, Pavir.1KG188000, Pavir.1KG188500, Pavir.1KG189200, Pavir.1KG189300, Pavir.1KG189400, Pavir.1KG189600, Pavir.1KG189700, Pavir.1KG190000, Pavir.1KG191300, Pavir.1KG191500, Pavir.1KG192000, Pavir.1KG192100, Pavir.1KG194400, Pavir.1KG195000, Pavir.1KG196000, Pavir.1KG196900, Pavir.1KG197400, Pavir.1KG198500, Pavir.1KG198700, Pavir.1KG200100,
Pavir.1KG200400, Pavir.1KG200600, Pavir.1KG201100, Pavir.1KG202700, Pavir.1KG203500, Pavir.1KG203800, Pavir.1KG203900, Pavir.1KG204200, Pavir.1KG204900, Pavir.1KG205100, Pavir.1KG205300, Pavir.1KG205700, Pavir.1KG205900, Pavir.1KG206000, Pavir.1KG206900, Pavir.1KG207000, Pavir.1KG207300, Pavir.1KG207500, Pavir.1KG207800, Pavir.1KG207900, Pavir.1KG208500, Pavir.1KG209100, Pavir.1KG209300, Pavir.1KG209600, Pavir.1KG209900,
Pavir.1KG210000, Pavir.1KG210100, Pavir.1KG210300, Pavir.1KG210400, Pavir.1KG210900, Pavir.1KG211900, Pavir.1KG212100, Pavir.1KG212300, Pavir.1KG213100, Pavir.1KG213500, Pavir.1KG214300, Pavir.1KG214800, Pavir.1KG214900, Pavir.1KG215100, Pavir.1KG215500, Pavir.1KG217700, Pavir.1KG217900, Pavir.1KG218000, Pavir.1KG218200, Pavir.1KG219700, Pavir.1KG220700, Pavir.1KG220800, Pavir.1KG221100, Pavir.1KG222600, Pavir.1KG223400,
Pavir.1KG223600, Pavir.1KG224100, Pavir.1KG224300, Pavir.1KG224500, Pavir.1KG224700, Pavir.1KG224800, Pavir.1KG224900, Pavir.1KG225000, Pavir.1KG226000, Pavir.1KG226700, Pavir.1KG226900, Pavir.1KG227200, Pavir.1KG227400, Pavir.1KG227800, Pavir.1KG227900, Pavir.1KG228200, Pavir.1KG228400, Pavir.1KG229400, Pavir.1KG230300, Pavir.1KG230400, Pavir.1KG231300, Pavir.1KG232800, Pavir.1KG232900, Pavir.1KG233400, Pavir.1KG233500,
Pavir.1KG235100, Pavir.1KG235400, Pavir.1KG236100, Pavir.1KG236800, Pavir.1KG236900, Pavir.1KG237300, Pavir.1KG238100, Pavir.1KG238500, Pavir.1KG238600, Pavir.1KG238800, Pavir.1KG239200, Pavir.1KG240200, Pavir.1KG241300, Pavir.1KG241400, Pavir.1KG241500, Pavir.1KG241600, Pavir.1KG241700, Pavir.1KG242100, Pavir.1KG242200, Pavir.1KG242500, Pavir.1KG242600, Pavir.1KG243000, Pavir.1KG244400, Pavir.1KG244600, Pavir.1KG245100,
Pavir.1KG246200, Pavir.1KG246600, Pavir.1KG246900, Pavir.1KG247300, Pavir.1KG247400, Pavir.1KG247500, Pavir.1KG247600, Pavir.1KG247900, Pavir.1KG248000, Pavir.1KG248200, Pavir.1KG248400, Pavir.1KG248800, Pavir.1KG249400, Pavir.1KG250800, Pavir.1KG252100, Pavir.1KG253400, Pavir.1KG253700, Pavir.1KG254800, Pavir.1KG254900, Pavir.1KG255900, Pavir.1KG256400, Pavir.1KG257500, Pavir.1KG258400, Pavir.1KG259400, Pavir.1KG259500,
Pavir.1KG259600, Pavir.1KG260600, Pavir.1KG260700, Pavir.1KG261400, Pavir.1KG262000, Pavir.1KG262400, Pavir.1KG263200, Pavir.1KG263300, Pavir.1KG264200, Pavir.1KG264300, Pavir.1KG264400, Pavir.1KG264700, Pavir.1KG265000, Pavir.1KG265900, Pavir.1KG266600, Pavir.1KG266700, Pavir.1KG267900, Pavir.1KG268000, Pavir.1KG268300, Pavir.1KG268500, Pavir.1KG269300, Pavir.1KG270600, Pavir.1KG271100, Pavir.1KG271200, Pavir.1KG271700,
Pavir.1KG272200, Pavir.1KG272400, Pavir.1KG272700, Pavir.1KG273200, Pavir.1KG274400, Pavir.1KG275300, Pavir.1KG275500, Pavir.1KG276600, Pavir.1KG276900, Pavir.1KG277500, Pavir.1KG277700, Pavir.1KG278400, Pavir.1KG279600, Pavir.1KG280000, Pavir.1KG280200, Pavir.1KG280400, Pavir.1KG280500, Pavir.1KG280900, Pavir.1KG281500, Pavir.1KG281600, Pavir.1KG282400, Pavir.1KG284800, Pavir.1KG285400, Pavir.1KG287800, Pavir.1KG289700,
Pavir.1KG291200, Pavir.1KG291500, Pavir.1KG291800, Pavir.1KG291900, Pavir.1KG292900, Pavir.1KG293300, Pavir.1KG294300, Pavir.1KG294500, Pavir.1KG295500, Pavir.1KG295700, Pavir.1KG296300, Pavir.1KG298500, Pavir.1KG299800, Pavir.1KG300900, Pavir.1KG301800, Pavir.1KG301900, Pavir.1KG303600, Pavir.1KG304800, Pavir.1KG305200, Pavir.1KG305600, Pavir.1KG305700, Pavir.1KG305900, Pavir.1KG306900, Pavir.1KG307300, Pavir.1KG307600,
Pavir.1KG307900, Pavir.1KG308200, Pavir.1KG308600, Pavir.1KG309400, Pavir.1KG309500, Pavir.1KG310000, Pavir.1KG310100, Pavir.1KG310400, Pavir.1KG311800, Pavir.1KG312100, Pavir.1KG312500, Pavir.1KG312700, Pavir.1KG312800, Pavir.1KG313500, Pavir.1KG313600, Pavir.1KG314300, Pavir.1KG314400, Pavir.1KG314500, Pavir.1KG314900, Pavir.1KG315600, Pavir.1KG315700, Pavir.1KG316000, Pavir.1KG316400, Pavir.1KG316700, Pavir.1KG317300,
Pavir.1KG317400, Pavir.1KG319200, Pavir.1KG319500, Pavir.1KG319700, Pavir.1KG320100, Pavir.1KG320300, Pavir.1KG320500, Pavir.1KG321300, Pavir.1KG322400, Pavir.1KG322900, Pavir.1KG323500, Pavir.1KG323600, Pavir.1KG323900, Pavir.1KG324400, Pavir.1KG325100, Pavir.1KG325600, Pavir.1KG325700, Pavir.1KG326200, Pavir.1KG326800, Pavir.1KG327300, Pavir.1KG327900, Pavir.1KG328600, Pavir.1KG329200, Pavir.1KG329600, Pavir.1KG329700,
Pavir.1KG330400, Pavir.1KG330700, Pavir.1KG331200, Pavir.1KG331600, Pavir.1KG333200, Pavir.1KG333500, Pavir.1KG334000, Pavir.1KG334300, Pavir.1KG334700, Pavir.1KG334800, Pavir.1KG335300, Pavir.1KG335500, Pavir.1KG335800, Pavir.1KG336400, Pavir.1KG336700, Pavir.1KG336800, Pavir.1KG337000, Pavir.1KG337200, Pavir.1KG337700, Pavir.1KG338200, Pavir.1KG338700, Pavir.1KG339000, Pavir.1KG339500, Pavir.1KG339700, Pavir.1KG339800,
Pavir.1KG340000, Pavir.1KG340300, Pavir.1KG340800, Pavir.1KG341200, Pavir.1KG343200, Pavir.1KG343500, Pavir.1KG343700, Pavir.1KG343800, Pavir.1KG343900, Pavir.1KG344600, Pavir.1KG344800, Pavir.1KG345300, Pavir.1KG345500, Pavir.1KG345700, Pavir.1KG345800, Pavir.1KG346300, Pavir.1KG346400, Pavir.1KG347300, Pavir.1KG348600, Pavir.1KG348700, Pavir.1KG349000, Pavir.1KG349100, Pavir.1KG349600, Pavir.1KG350100, Pavir.1KG350400,
Pavir.1KG351100, Pavir.1KG352400, Pavir.1KG352800, Pavir.1KG353000, Pavir.1KG353900, Pavir.1KG354000, Pavir.1KG354900, Pavir.1KG355200, Pavir.1KG356000, Pavir.1KG357800, Pavir.1KG358300, Pavir.1KG358800, Pavir.1KG358900, Pavir.1KG360000, Pavir.1KG360700, Pavir.1KG361800, Pavir.1KG362400, Pavir.1KG363100, Pavir.1KG363200, Pavir.1KG363400, Pavir.1KG364700, Pavir.1KG366100, Pavir.1KG366200, Pavir.1KG366900, Pavir.1KG367200,
Pavir.1KG368000, Pavir.1KG368100, Pavir.1KG369100, Pavir.1KG369500, Pavir.1KG369700, Pavir.1KG371400, Pavir.1KG371500, Pavir.1KG371900, Pavir.1KG372100, Pavir.1KG372300, Pavir.1KG373000, Pavir.1KG373500, Pavir.1KG373900, Pavir.1KG374100, Pavir.1KG374200, Pavir.1KG374600, Pavir.1KG374700, Pavir.1KG375500, Pavir.1KG375700, Pavir.1KG376100, Pavir.1KG376800, Pavir.1KG380100, Pavir.1KG380200, Pavir.1KG382000, Pavir.1KG382100,
Pavir.1KG384200, Pavir.1KG384700, Pavir.1KG384900, Pavir.1KG385100, Pavir.1KG385300, Pavir.1KG386100, Pavir.1KG386200, Pavir.1KG386900, Pavir.1KG387200, Pavir.1KG387400, Pavir.1KG387700, Pavir.1KG388000, Pavir.1KG388900, Pavir.1KG391300, Pavir.1KG391900, Pavir.1KG392000, Pavir.1KG392500, Pavir.1KG392800, Pavir.1KG395200, Pavir.1KG397100, Pavir.1KG397700, Pavir.1KG397800, Pavir.1KG397900, Pavir.1KG398100, Pavir.1KG398900,
Pavir.1KG399600, Pavir.1KG399800, Pavir.1KG400100, Pavir.1KG400400, Pavir.1KG402200, Pavir.1KG402900, Pavir.1KG403100, Pavir.1KG403200, Pavir.1KG406800, Pavir.1KG407300, Pavir.1KG408300, Pavir.1KG408900, Pavir.1KG409200, Pavir.1KG410700, Pavir.1KG411300, Pavir.1KG411400, Pavir.1KG411500, Pavir.1KG411700, Pavir.1KG411800, Pavir.1KG412700, Pavir.1KG413300, Pavir.1KG414600, Pavir.1KG415200, Pavir.1KG415400, Pavir.1KG415500,
Pavir.1KG415700, Pavir.1KG416900, Pavir.1KG417000, Pavir.1KG417100, Pavir.1KG417200, Pavir.1KG418000, Pavir.1KG418300, Pavir.1KG418400, Pavir.1KG418600, Pavir.1KG419300, Pavir.1KG420100, Pavir.1KG421000, Pavir.1KG421600, Pavir.1KG422000, Pavir.1KG423200, Pavir.1KG423700, Pavir.1KG424800, Pavir.1KG424900, Pavir.1KG425000, Pavir.1KG425600, Pavir.1KG425800, Pavir.1KG426800, Pavir.1KG426900, Pavir.1KG427000, Pavir.1KG428100,
Pavir.1KG428200, Pavir.1KG428900, Pavir.1KG429300, Pavir.1KG430000, Pavir.1KG430400, Pavir.1KG431300, Pavir.1KG432500, Pavir.1KG432700, Pavir.1KG433500, Pavir.1KG435000, Pavir.1KG435100, Pavir.1KG435200, Pavir.1KG435400, Pavir.1KG435700, Pavir.1KG437300, Pavir.1KG437400, Pavir.1KG438500, Pavir.1KG439800, Pavir.1KG440000, Pavir.1KG440100, Pavir.1KG440800, Pavir.1KG442400, Pavir.1KG442600, Pavir.1KG444100, Pavir.1KG444200,
Pavir.1KG444500, Pavir.1KG445100, Pavir.1KG446100, Pavir.1KG446200, Pavir.1KG446800, Pavir.1KG447200, Pavir.1KG448700, Pavir.1KG449300, Pavir.1KG449800, Pavir.1KG450100, Pavir.1KG450300, Pavir.1KG451700, Pavir.1KG451900, Pavir.1KG452100, Pavir.1KG452700, Pavir.1KG453000, Pavir.1KG453200, Pavir.1KG453400, Pavir.1KG454500, Pavir.1KG455000, Pavir.1KG456400, Pavir.1KG456500, Pavir.1KG456900, Pavir.1KG457900, Pavir.1KG459300,
Pavir.1KG460600, Pavir.1KG460700, Pavir.1KG460900, Pavir.1KG461000, Pavir.1KG461100, Pavir.1KG462400, Pavir.1KG462500, Pavir.1KG462600, Pavir.1KG465300, Pavir.1KG465500, Pavir.1KG466400, Pavir.1KG466900, Pavir.1KG467800, Pavir.1KG467900, Pavir.1KG468300, Pavir.1KG469400, Pavir.1KG469500, Pavir.1KG469900, Pavir.1KG470500, Pavir.1KG471200, Pavir.1KG471700, Pavir.1KG472500, Pavir.1KG472700, Pavir.1KG472800, Pavir.1KG473100,
Pavir.1KG473300, Pavir.1KG475500, Pavir.1KG476800, Pavir.1KG477600, Pavir.1KG477800, Pavir.1KG478100, Pavir.1KG479600, Pavir.1KG480900, Pavir.1KG481000, Pavir.1KG481500, Pavir.1KG481700, Pavir.1KG482100, Pavir.1KG482600, Pavir.1KG482700, Pavir.1KG483000, Pavir.1KG483700, Pavir.1KG484900, Pavir.1KG485400, Pavir.1KG486100, Pavir.1KG486200, Pavir.1KG486400, Pavir.1KG486900, Pavir.1KG488300, Pavir.1KG488400, Pavir.1KG488500,
Pavir.1KG488600, Pavir.1KG489000, Pavir.1KG489500, Pavir.1KG489800, Pavir.1KG489900, Pavir.1KG490400, Pavir.1KG490700, Pavir.1KG491500, Pavir.1KG491600, Pavir.1KG492000, Pavir.1KG492100, Pavir.1KG492400, Pavir.1KG493300, Pavir.1KG493800, Pavir.1KG493900, Pavir.1KG494100, Pavir.1KG496100, Pavir.1KG496200, Pavir.1KG496800, Pavir.1KG497500, Pavir.1KG497600, Pavir.1KG498400, Pavir.1KG499300, Pavir.1KG499400, Pavir.1KG499600,
Pavir.1KG500100, Pavir.1KG500500, Pavir.1KG501100, Pavir.1KG501500, Pavir.1KG501900, Pavir.1KG502200, Pavir.1KG503000, Pavir.1KG503600, Pavir.1KG504000, Pavir.1KG505000, Pavir.1KG505300, Pavir.1KG505500, Pavir.1KG505600, Pavir.1KG505900, Pavir.1KG506400, Pavir.1KG506900, Pavir.1KG507200, Pavir.1KG507300, Pavir.1KG507700, Pavir.1KG508400, Pavir.1KG508800, Pavir.1KG508900, Pavir.1KG509000, Pavir.1KG509200, Pavir.1KG510200,
Pavir.1KG510600, Pavir.1KG510700, Pavir.1KG511300, Pavir.1KG511400, Pavir.1KG511500, Pavir.1KG512100, Pavir.1KG513200, Pavir.1KG514800, Pavir.1KG514900, Pavir.1KG515400, Pavir.1KG515500, Pavir.1KG515800, Pavir.1KG515900, Pavir.1KG516200, Pavir.1KG516500, Pavir.1KG517700, Pavir.1KG517800, Pavir.1KG518100, Pavir.1KG519700, Pavir.1KG521200, Pavir.1KG522300, Pavir.1KG522500, Pavir.1KG522700, Pavir.1KG523500, Pavir.1KG524000,
Pavir.1KG524500, Pavir.1KG525300, Pavir.1KG526400, Pavir.1KG527700, Pavir.1KG528400, Pavir.1KG528500, Pavir.1KG528900, Pavir.1KG529700, Pavir.1KG531100, Pavir.1KG531300, Pavir.1KG531700, Pavir.1KG532000, Pavir.1KG532200, Pavir.1KG532700, Pavir.1KG532900, Pavir.1KG534100, Pavir.1KG534200, Pavir.1KG536400, Pavir.1KG536700, Pavir.1KG537300, Pavir.1KG537400, Pavir.1KG537500, Pavir.1KG541000, Pavir.1KG541400, Pavir.1KG541500,
Pavir.1KG542600, Pavir.1KG542700, Pavir.1KG542800, Pavir.1KG542900, Pavir.1KG543200, Pavir.1KG543300, Pavir.1KG543600, Pavir.1KG544100, Pavir.1KG544800, Pavir.1KG544900, Pavir.1KG545000, Pavir.1KG545100, Pavir.1KG545200, Pavir.1KG545400, Pavir.1KG545600, Pavir.1KG546100, Pavir.1KG546200, Pavir.1KG546300, Pavir.1KG546500, Pavir.1KG546800, Pavir.1KG546900, Pavir.1KG547000, Pavir.1KG547400, Pavir.1KG547700, Pavir.1KG547800,
Pavir.1KG548500, Pavir.1KG549400, Pavir.1KG549500, Pavir.1KG549700, Pavir.1KG550300, Pavir.1KG550400, Pavir.1KG550500, Pavir.1KG551900, Pavir.1KG552200, Pavir.1KG552300, Pavir.1KG552700, Pavir.1KG553100, Pavir.1KG553400, Pavir.1KG553900, Pavir.1KG554000, Pavir.1KG555100, Pavir.1KG555400, Pavir.1KG555500, Pavir.1KG555600, Pavir.1KG555800, Pavir.1KG556500, Pavir.1KG556600, Pavir.1KG556700, Pavir.1KG557400, Pavir.1KG557500,
Pavir.1KG557600, Pavir.1KG557800, Pavir.1KG558200, Pavir.1KG558900, Pavir.1NG000300, Pavir.1NG000500, Pavir.1NG000600, Pavir.1NG000800, Pavir.1NG000900, Pavir.1NG001000, Pavir.1NG001300, Pavir.1NG001500, Pavir.1NG002300, Pavir.1NG002400, Pavir.1NG002500, Pavir.1NG003400, Pavir.1NG003600, Pavir.1NG003800, Pavir.1NG003900, Pavir.1NG004000, Pavir.1NG005700, Pavir.1NG005800, Pavir.1NG006100, Pavir.1NG006800, Pavir.1NG007700,
Pavir.1NG007900, Pavir.1NG008000, Pavir.1NG008100, Pavir.1NG008600, Pavir.1NG008700, Pavir.1NG009300, Pavir.1NG009900, Pavir.1NG010100, Pavir.1NG010400, Pavir.1NG010500, Pavir.1NG011400, Pavir.1NG011700, Pavir.1NG011900, Pavir.1NG012000, Pavir.1NG013000, Pavir.1NG013300, Pavir.1NG013800, Pavir.1NG013900, Pavir.1NG014700, Pavir.1NG014900, Pavir.1NG017300, Pavir.1NG018200, Pavir.1NG018300, Pavir.1NG018600, Pavir.1NG018900,
Pavir.1NG019100, Pavir.1NG019200, Pavir.1NG019500, Pavir.1NG020000, Pavir.1NG020700, Pavir.1NG021700, Pavir.1NG021800, Pavir.1NG022200, Pavir.1NG022600, Pavir.1NG023100, Pavir.1NG023700, Pavir.1NG023900, Pavir.1NG024500, Pavir.1NG024800, Pavir.1NG024900, Pavir.1NG025100, Pavir.1NG025900, Pavir.1NG026200, Pavir.1NG027500, Pavir.1NG029000, Pavir.1NG030400, Pavir.1NG030500, Pavir.1NG031700, Pavir.1NG031800, Pavir.1NG033400,
Pavir.1NG033500, Pavir.1NG033600, Pavir.1NG033900, Pavir.1NG035400, Pavir.1NG035500, Pavir.1NG035600, Pavir.1NG036000, Pavir.1NG036700, Pavir.1NG037200, Pavir.1NG037700, Pavir.1NG038100, Pavir.1NG038300, Pavir.1NG038800, Pavir.1NG039400, Pavir.1NG039800, Pavir.1NG039900, Pavir.1NG040100, Pavir.1NG040500, Pavir.1NG041200, Pavir.1NG041600, Pavir.1NG042000, Pavir.1NG043700, Pavir.1NG044600, Pavir.1NG045000, Pavir.1NG046500,
Pavir.1NG047400, Pavir.1NG047800, Pavir.1NG048700, Pavir.1NG049000, Pavir.1NG049200, Pavir.1NG049300, Pavir.1NG049400, Pavir.1NG049600, Pavir.1NG049700, Pavir.1NG050900, Pavir.1NG051000, Pavir.1NG051800, Pavir.1NG052100, Pavir.1NG052200, Pavir.1NG052300, Pavir.1NG052500, Pavir.1NG052600, Pavir.1NG052800, Pavir.1NG054500, Pavir.1NG054800, Pavir.1NG054900, Pavir.1NG055100, Pavir.1NG055700, Pavir.1NG055900, Pavir.1NG056000,
Pavir.1NG056600, Pavir.1NG057100, Pavir.1NG057300, Pavir.1NG059700, Pavir.1NG060500, Pavir.1NG060600, Pavir.1NG061500, Pavir.1NG061800, Pavir.1NG062900, Pavir.1NG064800, Pavir.1NG066000, Pavir.1NG066500, Pavir.1NG067100, Pavir.1NG068000, Pavir.1NG068200, Pavir.1NG068600, Pavir.1NG068700, Pavir.1NG068900, Pavir.1NG070100, Pavir.1NG070200, Pavir.1NG070400, Pavir.1NG070500, Pavir.1NG072500, Pavir.1NG072600, Pavir.1NG074800,
Pavir.1NG074900, Pavir.1NG075000, Pavir.1NG075100, Pavir.1NG075500, Pavir.1NG076400, Pavir.1NG076700, Pavir.1NG077300, Pavir.1NG077400, Pavir.1NG077700, Pavir.1NG077800, Pavir.1NG078300, Pavir.1NG078600, Pavir.1NG079200, Pavir.1NG079300, Pavir.1NG079500, Pavir.1NG079900, Pavir.1NG080100, Pavir.1NG080200, Pavir.1NG080800, Pavir.1NG081000, Pavir.1NG081500, Pavir.1NG082100, Pavir.1NG082300, Pavir.1NG082800, Pavir.1NG083000,
Pavir.1NG083300, Pavir.1NG083600, Pavir.1NG084200, Pavir.1NG085800, Pavir.1NG086000, Pavir.1NG087300, Pavir.1NG087800, Pavir.1NG088300, Pavir.1NG088700, Pavir.1NG089200, Pavir.1NG090100, Pavir.1NG091000, Pavir.1NG091100, Pavir.1NG091500, Pavir.1NG093300, Pavir.1NG094700, Pavir.1NG095200, Pavir.1NG095700, Pavir.1NG097000, Pavir.1NG100000, Pavir.1NG101100, Pavir.1NG102500, Pavir.1NG103200, Pavir.1NG103400, Pavir.1NG103600,
Pavir.1NG104200, Pavir.1NG104500, Pavir.1NG104600, Pavir.1NG105300, Pavir.1NG105500, Pavir.1NG105700, Pavir.1NG107700, Pavir.1NG108300, Pavir.1NG108400, Pavir.1NG108600, Pavir.1NG109500, Pavir.1NG109900, Pavir.1NG110000, Pavir.1NG110500, Pavir.1NG111200, Pavir.1NG111900, Pavir.1NG112000, Pavir.1NG112100, Pavir.1NG112400, Pavir.1NG112700, Pavir.1NG113000, Pavir.1NG113500, Pavir.1NG114300, Pavir.1NG114400, Pavir.1NG114800,
Pavir.1NG115000, Pavir.1NG115200, Pavir.1NG115400, Pavir.1NG115600, Pavir.1NG115700, Pavir.1NG116100, Pavir.1NG117700, Pavir.1NG118300, Pavir.1NG118400, Pavir.1NG118600, Pavir.1NG118700, Pavir.1NG118900, Pavir.1NG119300, Pavir.1NG120400, Pavir.1NG120700, Pavir.1NG121500, Pavir.1NG121600, Pavir.1NG122900, Pavir.1NG124000, Pavir.1NG124400, Pavir.1NG126100, Pavir.1NG126400, Pavir.1NG127900, Pavir.1NG128200, Pavir.1NG128300,
Pavir.1NG128500, Pavir.1NG128700, Pavir.1NG128800, Pavir.1NG129100, Pavir.1NG129600, Pavir.1NG130300, Pavir.1NG132100, Pavir.1NG132200, Pavir.1NG132500, Pavir.1NG133200, Pavir.1NG133600, Pavir.1NG135600, Pavir.1NG136000, Pavir.1NG136800, Pavir.1NG139000, Pavir.1NG139200, Pavir.1NG139400, Pavir.1NG140700, Pavir.1NG141400, Pavir.1NG141500, Pavir.1NG142300, Pavir.1NG142600, Pavir.1NG143600, Pavir.1NG144200, Pavir.1NG144900,
Pavir.1NG145200, Pavir.1NG146200, Pavir.1NG146900, Pavir.1NG147100, Pavir.1NG147200, Pavir.1NG147300, Pavir.1NG147400, Pavir.1NG147900, Pavir.1NG148400, Pavir.1NG148600, Pavir.1NG149700, Pavir.1NG150500, Pavir.1NG150800, Pavir.1NG151500, Pavir.1NG151800, Pavir.1NG153100, Pavir.1NG153800, Pavir.1NG154100, Pavir.1NG154800, Pavir.1NG155400, Pavir.1NG157200, Pavir.1NG157800, Pavir.1NG157900, Pavir.1NG158000, Pavir.1NG158600,
Pavir.1NG159000, Pavir.1NG159800, Pavir.1NG160200, Pavir.1NG160400, Pavir.1NG160600, Pavir.1NG162100, Pavir.1NG164400, Pavir.1NG164700, Pavir.1NG167300, Pavir.1NG168500, Pavir.1NG168600, Pavir.1NG170100, Pavir.1NG170300, Pavir.1NG170400, Pavir.1NG171100, Pavir.1NG172100, Pavir.1NG172200, Pavir.1NG172300, Pavir.1NG173200, Pavir.1NG173400, Pavir.1NG174800, Pavir.1NG174900, Pavir.1NG175200, Pavir.1NG177300, Pavir.1NG177900,
Pavir.1NG178200, Pavir.1NG178300, Pavir.1NG179700, Pavir.1NG180600, Pavir.1NG181200, Pavir.1NG181400, Pavir.1NG181700, Pavir.1NG182100, Pavir.1NG182300, Pavir.1NG182400, Pavir.1NG182500, Pavir.1NG183000, Pavir.1NG184100, Pavir.1NG185100, Pavir.1NG185400, Pavir.1NG186000, Pavir.1NG186400, Pavir.1NG186600, Pavir.1NG186900, Pavir.1NG187900, Pavir.1NG188100, Pavir.1NG190400, Pavir.1NG190800, Pavir.1NG190900, Pavir.1NG191000,
Pavir.1NG191100, Pavir.1NG191200, Pavir.1NG191400, Pavir.1NG191500, Pavir.1NG191700, Pavir.1NG192100, Pavir.1NG193800, Pavir.1NG194000, Pavir.1NG194400, Pavir.1NG194600, Pavir.1NG195000, Pavir.1NG195100, Pavir.1NG195700, Pavir.1NG197600, Pavir.1NG198600, Pavir.1NG199000, Pavir.1NG199600, Pavir.1NG199800, Pavir.1NG200200, Pavir.1NG200500, Pavir.1NG201400, Pavir.1NG202400, Pavir.1NG202500, Pavir.1NG202600, Pavir.1NG203200,
Pavir.1NG204800, Pavir.1NG205100, Pavir.1NG205200, Pavir.1NG205800, Pavir.1NG205900, Pavir.1NG206200, Pavir.1NG206500, Pavir.1NG207100, Pavir.1NG208000, Pavir.1NG209100, Pavir.1NG209200, Pavir.1NG209700, Pavir.1NG210200, Pavir.1NG210600, Pavir.1NG212100, Pavir.1NG213400, Pavir.1NG213700, Pavir.1NG214700, Pavir.1NG214800, Pavir.1NG214900, Pavir.1NG215400, Pavir.1NG215800, Pavir.1NG216600, Pavir.1NG219400, Pavir.1NG219500,
Pavir.1NG220000, Pavir.1NG221700, Pavir.1NG221900, Pavir.1NG222300, Pavir.1NG222500, Pavir.1NG223000, Pavir.1NG223200, Pavir.1NG223300, Pavir.1NG223600, Pavir.1NG223700, Pavir.1NG224400, Pavir.1NG224600, Pavir.1NG224700, Pavir.1NG225300, Pavir.1NG226900, Pavir.1NG229700, Pavir.1NG230100, Pavir.1NG230300, Pavir.1NG230800, Pavir.1NG231400, Pavir.1NG231600, Pavir.1NG231700, Pavir.1NG231800, Pavir.1NG232300, Pavir.1NG233700,
Pavir.1NG233900, Pavir.1NG234200, Pavir.1NG235300, Pavir.1NG235400, Pavir.1NG235800, Pavir.1NG236600, Pavir.1NG236700, Pavir.1NG238100, Pavir.1NG238200, Pavir.1NG238300, Pavir.1NG238600, Pavir.1NG238700, Pavir.1NG240100, Pavir.1NG240200, Pavir.1NG240500, Pavir.1NG241200, Pavir.1NG241500, Pavir.1NG241700, Pavir.1NG242300, Pavir.1NG243000, Pavir.1NG243700, Pavir.1NG244000, Pavir.1NG244400, Pavir.1NG246000, Pavir.1NG246800,
Pavir.1NG247200, Pavir.1NG248800, Pavir.1NG249000, Pavir.1NG249200, Pavir.1NG250600, Pavir.1NG251000, Pavir.1NG251800, Pavir.1NG252800, Pavir.1NG253600, Pavir.1NG254300, Pavir.1NG256700, Pavir.1NG258200, Pavir.1NG258400, Pavir.1NG258600, Pavir.1NG259200, Pavir.1NG259400, Pavir.1NG259800, Pavir.1NG261300, Pavir.1NG261400, Pavir.1NG261500, Pavir.1NG262400, Pavir.1NG262500, Pavir.1NG262800, Pavir.1NG263100, Pavir.1NG263400
